Ubiquinone biosynthesis in Toxoplasma gondii VEG

Class: Cofactor biosynthesis. Proteins placed by automatic annotation (unreviewed entries).

Member: 2-methoxy-6-polyprenyl-1,4-benzoquinol methylase (EC 2.1.1.201). Genes: TGVEG_295690 (V4Z9K7)
  a 2-methoxy-6-(all-trans-polyprenyl)benzene-1,4-diol + S-adenosyl-L-methionine = a 5-methoxy-2-methyl-3-(all-trans-polyprenyl)benzene-1,4-diol + S-adenosyl-L-homocysteine + H(+) [RHEA:28286]
Member: 3-demethylubiquinol 3-O-methyltransferase (EC 2.1.1.64); polyprenyldihydroxybenzoate methyltransferase (EC 2.1.1.114). Genes: TGVEG_266850 (V4ZMQ9)
  a 3-demethylubiquinol + S-adenosyl-L-methionine = a ubiquinol + S-adenosyl-L-homocysteine + H(+) [RHEA:44380]
  a 3-demethylubiquinone + S-adenosyl-L-methionine = a ubiquinone + S-adenosyl-L-homocysteine [RHEA:81215]
  a 3,4-dihydroxy-5-(all-trans-polyprenyl)benzoate + S-adenosyl-L-methionine = a 4-hydroxy-3-methoxy-5-(all-trans-polyprenyl)benzoate + S-adenosyl-L-homocysteine + H(+) [RHEA:44452]
Member: 4-hydroxybenzoate polyprenyltransferase (EC 2.5.1.39). Genes: TGVEG_259130 (A0A125YIM2)
  an all-trans-polyprenyl diphosphate + 4-hydroxybenzoate = a 4-hydroxy-3-(all-trans-polyprenyl)benzoate + diphosphate [RHEA:44504]
Member: 4-hydroxy-3-methoxy-5-polyprenylbenzoate decarboxylase (EC 4.1.1.130). Genes: TGVEG_275980 (B9QIL8)
  a 4-hydroxy-3-methoxy-5-(all-trans-polyprenyl)benzoate + H(+) = a 2-methoxy-6-(all-trans-polyprenyl)phenol + CO2 [RHEA:81179]
